Phosphatidylethanolamine biosynthesis in Aspergillus bombycis

Class: Phospholipid metabolism. Proteins placed by automatic annotation (unreviewed entries).

Sub-pathway: phosphatidylethanolamine from CDP-diacylglycerol
Step 2 of 2: phosphatidylserine decarboxylase (EC 4.1.1.65). Genes: PSD2 (ABOM_006700, A0A1F7ZYM2), PSD1 (ABOM_005117, A0A1F8A4L1)
  a 1,2-diacyl-sn-glycero-3-phospho-L-serine + H(+) = a 1,2-diacyl-sn-glycero-3-phosphoethanolamine + CO2 [RHEA:20828]

Not placed at a step:
Other members. Genes: ABOM_009698 (A0A1F7ZSH5), ABOM_001956 (A0A1F8AB94)
